Coenzyme metabolism > NAD/NADP biosynthesis > Preiss-Handler salvage pathway > nicotinate phosphoribosyltransferase (NAPRT)
Beta vulgaris subsp. vulgaris, MapMan bin assignment (MapMan store resource 534)

Identifier: 7.9.2.2
Parent bin: Coenzyme metabolism > NAD/NADP biosynthesis > Preiss-Handler salvage pathway

Genes assigned to this bin (1):
- bv_008600_cxxq
